# Tp57577_TGAC_v2_gene35730 targets

Organism: Trifolium pratense
Source: PlantRegMap
Method: promoter motif matches that lie in conserved elements or pass the FunTFBS conservation filter

Targets with a functional binding site (FunTFBS) (19):
Tp57577_TGAC_v2_gene15941 Tp57577_TGAC_v2_gene33527 Tp57577_TGAC_v2_gene26320 Tp57577_TGAC_v2_gene6149 Tp57577_TGAC_v2_gene17127 Tp57577_TGAC_v2_gene12484 Tp57577_TGAC_v2_gene32685 Tp57577_TGAC_v2_gene6213 Tp57577_TGAC_v2_gene27264 Tp57577_TGAC_v2_gene37675 Tp57577_TGAC_v2_gene20492 Tp57577_TGAC_v2_gene19537 Tp57577_TGAC_v2_gene3123 Tp57577_TGAC_v2_gene10762 Tp57577_TGAC_v2_gene8272 Tp57577_TGAC_v2_gene9736 Tp57577_TGAC_v2_gene34188 Tp57577_TGAC_v2_gene1048 Tp57577_TGAC_v2_gene34241

Targets with a motif in a conserved element (49):
Tp57577_TGAC_v2_gene11284 Tp57577_TGAC_v2_gene11287 Tp57577_TGAC_v2_gene11359 Tp57577_TGAC_v2_gene11573 Tp57577_TGAC_v2_gene12297 Tp57577_TGAC_v2_gene13441 Tp57577_TGAC_v2_gene13448 Tp57577_TGAC_v2_gene14065 Tp57577_TGAC_v2_gene14399 Tp57577_TGAC_v2_gene14765 Tp57577_TGAC_v2_gene15320 Tp57577_TGAC_v2_gene15619 Tp57577_TGAC_v2_gene15780 Tp57577_TGAC_v2_gene17690 Tp57577_TGAC_v2_gene19553 Tp57577_TGAC_v2_gene20215 Tp57577_TGAC_v2_gene21654 Tp57577_TGAC_v2_gene23497 Tp57577_TGAC_v2_gene24715 Tp57577_TGAC_v2_gene24848 Tp57577_TGAC_v2_gene24858 Tp57577_TGAC_v2_gene25025 Tp57577_TGAC_v2_gene25228 Tp57577_TGAC_v2_gene26105 Tp57577_TGAC_v2_gene26661
Tp57577_TGAC_v2_gene29108 Tp57577_TGAC_v2_gene31642 Tp57577_TGAC_v2_gene31910 Tp57577_TGAC_v2_gene32707 Tp57577_TGAC_v2_gene33355 Tp57577_TGAC_v2_gene33934 Tp57577_TGAC_v2_gene3399 Tp57577_TGAC_v2_gene33994 Tp57577_TGAC_v2_gene34787 Tp57577_TGAC_v2_gene36594 Tp57577_TGAC_v2_gene36677 Tp57577_TGAC_v2_gene38273 Tp57577_TGAC_v2_gene38408 Tp57577_TGAC_v2_gene38680 Tp57577_TGAC_v2_gene38902 Tp57577_TGAC_v2_gene39076 Tp57577_TGAC_v2_gene5100 Tp57577_TGAC_v2_gene6176 Tp57577_TGAC_v2_gene679 Tp57577_TGAC_v2_gene6993 Tp57577_TGAC_v2_gene8196 Tp57577_TGAC_v2_gene9722 Tp57577_TGAC_v2_gene9754 Tp57577_TGAC_v2_gene9760
